AGORA2 Campylobacter fetus subsp venerealis NCTC 10354: Phenylalanine metabolism
Organism: Campylobacter fetus subsp venerealis NCTC 10354
12 reactions and 15 genes.

- D-Erythrose 4-phosphate + H2O + Phosphoenolpyruvate => 2-Dehydro-3-deoxy-D-arabino-heptonate 7-phosphate + phosphate in the cytosol. 3-deoxy-D-arabino-heptulosonate 7-phosphate synthetase (EC 4.1.2.15), encoded by CFV354_RS03545 and unknown genes.
- 2-Dehydro-3-deoxy-D-arabino-heptonate 7-phosphate => 3-Dehydroquinate + phosphate in the cytosol. 3-dehydroquinate synthase (EC 4.2.3.4), encoded by CFV354_RS04585 or aroB [WP_002849352.1].
- 3-Dehydroquinate => 3-Dehydroshikimate + H2O in the cytosol. 3-dehydroquinate dehydratase, irreversible (EC 4.2.1.10), encoded by CFV354_RS08105 or WP_002850505.1.
- 3-Dehydroshikimate + H+ + NADPH <=> NADP+ + Shikimate in the cytosol. shikimate dehydrogenase (EC 1.1.1.25), encoded by CFV354_RS05970 or GZ985_RS05600 [WP_002849763.1].
- ATP + Shikimate => ADP + H+ + Shikimate 5-phosphate in the cytosol. shikimate kinase (EC 2.7.1.71), encoded by 983328.4.1521_1.peg.
- Phosphoenolpyruvate + Shikimate 5-phosphate <=> 5-O-(1-Carboxyvinyl)-3-phosphoshikimate + phosphate in the cytosol. 3-phosphoshikimate 1-carboxyvinyltransferase (EC 2.5.1.19), encoded by 983328.4.1436_6.peg.
- 5-O-(1-Carboxyvinyl)-3-phosphoshikimate => chorismate + phosphate in the cytosol. chorismate synthase (EC 4.2.3.5), encoded by 983328.4.1996.peg.
- chorismate => Prephenate in the cytosol. chorismate mutase (EC 5.4.99.5), encoded by 983328.4.341_10_13.peg.
- L-Arogenate + Oxaloacetate <=> L-aspartate + Prephenate in the cytosol. L-arogenate:2-oxoglutarate aminotransferase (EC 2.6.1.57), encoded by 983328.4.1032_21.peg or 983328.4.340_17_20.peg or 983328.4.340_17_20.peg or 983328.4.365_21.peg.
- H+ + Prephenate => CO2 + H2O + keto-phenylpyruvate in the cytosol. prephenate dehydratase (EC 4.2.1.51), encoded by 983328.4.341_10_13.peg.
- 2-Oxoglutarate + L-phenylalanine <=> L-glutamate + keto-phenylpyruvate in the cytosol. Phenylalanine Transaminase (EC 2.6.1.1, 2.6.1.42, 2.6.1.5, 2.6.1.57, 2.6.1.58, 2.6.1.9), encoded by 983328.4.1032_21.peg or 983328.4.340_17_20.peg or 983328.4.340_17_20.peg or 983328.4.365_21.peg.
- 2 L-dopa + 2 2-Oxoglutarate <=> 2 3-(4-hydroxyphenyl)pyruvate + 2 L-glutamate + O2 in the cytosol. 3,4-Dihydroxy-L-phenylalanine:2-oxoglutarate aminotransferase, encoded by serC [WP_002848319.1].